Organism: Sagittula marina. Proteins placed by automatic annotation (unreviewed entries).

Member: anhydro-N-acetylmuramic acid kinase (EC 2.7.1.170). Genes: anmK (GGQ68_001867, A0A7W6GTS4)
  1,6-anhydro-N-acetyl-beta-muramate + ATP + H2O = N-acetyl-D-muramate 6-phosphate + ADP + H(+) [RHEA:24952]

Pathway: 1,6-anhydro-N-acetylmuramate degradation (amino-sugar metabolism) in Sagittula marina.
